Organism: Mimulus guttatus
Source: PlantRegMap
Method: promoter motif matches that lie in conserved elements or pass the FunTFBS conservation filter

Targets with a functional binding site (FunTFBS) (644):
Migut.A00077, Migut.A00078, Migut.A00102, Migut.A00115, Migut.A00189, Migut.A00200, Migut.A00227, Migut.A00370, Migut.A00385, Migut.A00386, Migut.A00501, Migut.A00610, Migut.A00756, Migut.A00799, Migut.A00826, Migut.A00828, Migut.A00894, Migut.A00921, Migut.A00954, Migut.A00960, Migut.A00969, Migut.A01081, Migut.A01094, Migut.A01200, Migut.A01205,
Migut.A01220, Migut.A01240, Migut.A01241, Migut.B00129, Migut.B00210, Migut.B00243, Migut.B00245, Migut.B00312, Migut.B00366, Migut.B00407, Migut.B00447, Migut.B00449, Migut.B00467, Migut.B00469, Migut.B00473, Migut.B00558, Migut.B00578, Migut.B00645, Migut.B00661, Migut.B00662, Migut.B00704, Migut.B00716, Migut.B00751, Migut.B00761, Migut.B00777,
Migut.B00782, Migut.B00851, Migut.B00943, Migut.B00991, Migut.B00997, Migut.B01032, Migut.B01165, Migut.B01175, Migut.B01220, Migut.B01238, Migut.B01319, Migut.B01370, Migut.B01377, Migut.B01402, Migut.B01404, Migut.B01423, Migut.B01490, Migut.B01493, Migut.B01558, Migut.B01565, Migut.B01641, Migut.B01642, Migut.B01651, Migut.B01666, Migut.B01711,
Migut.B01720, Migut.B01783, Migut.B01816, Migut.B01829, Migut.B01835, Migut.B01845, Migut.C00028, Migut.C00029, Migut.C00045, Migut.C00204, Migut.C00205, Migut.C00206, Migut.C00236, Migut.C00262, Migut.C00301, Migut.C00308, Migut.C00519, Migut.C00537, Migut.C00552, Migut.C00612, Migut.C00629, Migut.C00651, Migut.C00662, Migut.C00783, Migut.C00791,
Migut.C00834, Migut.C00858, Migut.C00905, Migut.C00908, Migut.C00918, Migut.C00959, Migut.C00980, Migut.C01009, Migut.C01081, Migut.C01102, Migut.C01167, Migut.C01227, Migut.C01228, Migut.C01341, Migut.C01378, Migut.C01379, Migut.D00003, Migut.D00019, Migut.D00074, Migut.D00109, Migut.D00203, Migut.D00287, Migut.D00411, Migut.D00511, Migut.D00589,
Migut.D00591, Migut.D00592, Migut.D00596, Migut.D00625, Migut.D00680, Migut.D00682, Migut.D00683, Migut.D00715, Migut.D00723, Migut.D00725, Migut.D00798, Migut.D00884, Migut.D00907, Migut.D00928, Migut.D00938, Migut.D00950, Migut.D00958, Migut.D01023, Migut.D01060, Migut.D01069, Migut.D01132, Migut.D01268, Migut.D01379, Migut.D01400, Migut.D01445,
Migut.D01469, Migut.D01492, Migut.D01498, Migut.D01578, Migut.D01617, Migut.D01674, Migut.D01758, Migut.D01829, Migut.D01895, Migut.D01908, Migut.D01957, Migut.D01964, Migut.D02032, Migut.D02250, Migut.D02252, Migut.D02291, Migut.D02299, Migut.D02300, Migut.D02303, Migut.D02315, Migut.D02342, Migut.D02358, Migut.D02368, Migut.D02394, Migut.D02408,
Migut.D02447, Migut.D02454, Migut.D02459, Migut.D02462, Migut.D02486, Migut.D02521, Migut.D02533, Migut.E00079, Migut.E00136, Migut.E00246, Migut.E00260, Migut.E00302, Migut.E00408, Migut.E00424, Migut.E00441, Migut.E00492, Migut.E00513, Migut.E00587, Migut.E00591, Migut.E00594, Migut.E00655, Migut.E00659, Migut.E00699, Migut.E00706, Migut.E00847,
Migut.E00879, Migut.E00964, Migut.E00974, Migut.E01022, Migut.E01179, Migut.E01196, Migut.E01260, Migut.E01271, Migut.E01281, Migut.E01356, Migut.E01408, Migut.E01409, Migut.E01420, Migut.E01441, Migut.E01496, Migut.E01540, Migut.E01584, Migut.E01685, Migut.E01715, Migut.E01731, Migut.E01777, Migut.E01779, Migut.E01788, Migut.F00004, Migut.F00011,
Migut.F00067, Migut.F00087, Migut.F00104, Migut.F00198, Migut.F00254, Migut.F00255, Migut.F00268, Migut.F00274, Migut.F00278, Migut.F00524, Migut.F00688, Migut.F00706, Migut.F00775, Migut.F00779, Migut.F00792, Migut.F00794, Migut.F00966, Migut.F01000, Migut.F01082, Migut.F01092, Migut.F01190, Migut.F01278, Migut.F01280, Migut.F01438, Migut.F01529,
Migut.F01635, Migut.F01698, Migut.F01731, Migut.F01759, Migut.F01788, Migut.F01840, Migut.F01846, Migut.F01919, Migut.F01961, Migut.F01983, Migut.F02064, Migut.G00017, Migut.G00026, Migut.G00084, Migut.G00119, Migut.G00125, Migut.G00163, Migut.G00201, Migut.G00268, Migut.G00344, Migut.G00367, Migut.G00376, Migut.G00389, Migut.G00422, Migut.G00442,
Migut.G00453, Migut.G00490, Migut.G00540, Migut.G00734, Migut.G00758, Migut.G00759, Migut.G00806, Migut.G00899, Migut.G01073, Migut.G01150, Migut.G01223, Migut.G01305, Migut.G01331, Migut.H00068, Migut.H00076, Migut.H00117, Migut.H00187, Migut.H00208, Migut.H00211, Migut.H00226, Migut.H00234, Migut.H00252, Migut.H00280, Migut.H00304, Migut.H00333,
Migut.H00360, Migut.H00402, Migut.H00409, Migut.H00469, Migut.H00491, Migut.H00571, Migut.H00576, Migut.H00582, Migut.H00591, Migut.H00594, Migut.H00604, Migut.H00644, Migut.H00684, Migut.H00738, Migut.H00756, Migut.H00785, Migut.H00924, Migut.H00984, Migut.H01094, Migut.H01123, Migut.H01152, Migut.H01153, Migut.H01205, Migut.H01221, Migut.H01403,
Migut.H01415, Migut.H01421, Migut.H01440, Migut.H01561, Migut.H01576, Migut.H01726, Migut.H01774, Migut.H01859, Migut.H01895, Migut.H01916, Migut.H01923, Migut.H01929, Migut.H01949, Migut.H01964, Migut.H02030, Migut.H02157, Migut.H02203, Migut.H02212, Migut.H02272, Migut.H02301, Migut.H02317, Migut.H02355, Migut.H02358, Migut.H02375, Migut.H02388,
Migut.H02448, Migut.H02473, Migut.H02481, Migut.H02486, Migut.H02491, Migut.H02502, Migut.I00006, Migut.I00011, Migut.I00018, Migut.I00050, Migut.I00051, Migut.I00105, Migut.I00108, Migut.I00203, Migut.I00217, Migut.I00241, Migut.I00256, Migut.I00272, Migut.I00420, Migut.I00564, Migut.I00648, Migut.I00748, Migut.I00749, Migut.I00763, Migut.I00779,
Migut.I00780, Migut.I00837, Migut.I00849, Migut.I00861, Migut.I00909, Migut.I00912, Migut.I01002, Migut.I01037, Migut.I01073, Migut.I01091, Migut.I01142, Migut.J00057, Migut.J00062, Migut.J00170, Migut.J00208, Migut.J00272, Migut.J00387, Migut.J00388, Migut.J00454, Migut.J00476, Migut.J00591, Migut.J00592, Migut.J00688, Migut.J00793, Migut.J00908,
Migut.J01033, Migut.J01096, Migut.J01127, Migut.J01155, Migut.J01156, Migut.J01232, Migut.J01241, Migut.J01251, Migut.J01269, Migut.J01290, Migut.J01299, Migut.J01305, Migut.J01311, Migut.J01327, Migut.J01343, Migut.J01374, Migut.J01443, Migut.J01532, Migut.J01580, Migut.J01607, Migut.J01692, Migut.J01766, Migut.J01776, Migut.J01777, Migut.J01793,
Migut.K00010, Migut.K00024, Migut.K00074, Migut.K00156, Migut.K00167, Migut.K00219, Migut.K00230, Migut.K00238, Migut.K00309, Migut.K00376, Migut.K00437, Migut.K00438, Migut.K00458, Migut.K00528, Migut.K00578, Migut.K00622, Migut.K00650, Migut.K00724, Migut.K00837, Migut.K00844, Migut.K00863, Migut.K00873, Migut.K00921, Migut.K00949, Migut.K01028,
Migut.K01043, Migut.K01121, Migut.K01228, Migut.K01281, Migut.K01288, Migut.K01377, Migut.K01421, Migut.K01443, Migut.K01470, Migut.K01509, Migut.K01515, Migut.L00109, Migut.L00112, Migut.L00166, Migut.L00180, Migut.L00302, Migut.L00324, Migut.L00497, Migut.L00532, Migut.L00545, Migut.L00552, Migut.L00580, Migut.L00593, Migut.L00673, Migut.L00746,
Migut.L00770, Migut.L00817, Migut.L00846, Migut.L01058, Migut.L01079, Migut.L01086, Migut.L01126, Migut.L01160, Migut.L01237, Migut.L01282, Migut.L01320, Migut.L01341, Migut.L01394, Migut.L01425, Migut.L01484, Migut.L01511, Migut.L01524, Migut.L01535, Migut.L01619, Migut.L01728, Migut.L01737, Migut.L01754, Migut.L01805, Migut.L01987, Migut.L02007,
Migut.L02044, Migut.L02055, Migut.M00043, Migut.M00059, Migut.M00060, Migut.M00062, Migut.M00071, Migut.M00166, Migut.M00262, Migut.M00306, Migut.M00309, Migut.M00319, Migut.M00391, Migut.M00417, Migut.M00428, Migut.M00429, Migut.M00444, Migut.M00485, Migut.M00509, Migut.M00642, Migut.M00643, Migut.M00679, Migut.M00776, Migut.M00888, Migut.M00946,
Migut.M01002, Migut.M01015, Migut.M01029, Migut.M01121, Migut.M01130, Migut.M01174, Migut.M01175, Migut.M01220, Migut.M01236, Migut.M01297, Migut.M01433, Migut.M01475, Migut.M01554, Migut.M01599, Migut.M01617, Migut.M01653, Migut.M01710, Migut.M01740, Migut.M01989, Migut.M02035, Migut.N00032, Migut.N00045, Migut.N00135, Migut.N00186, Migut.N00212,
Migut.N00241, Migut.N00337, Migut.N00450, Migut.N00457, Migut.N00535, Migut.N00557, Migut.N00593, Migut.N00598, Migut.N00619, Migut.N00632, Migut.N00636, Migut.N00643, Migut.N00652, Migut.N00653, Migut.N00724, Migut.N00733, Migut.N00762, Migut.N00768, Migut.N00862, Migut.N00911, Migut.N01039, Migut.N01050, Migut.N01105, Migut.N01140, Migut.N01146,
Migut.N01162, Migut.N01224, Migut.N01237, Migut.N01239, Migut.N01279, Migut.N01315, Migut.N01465, Migut.N01466, Migut.N01509, Migut.N01512, Migut.N01524, Migut.N01532, Migut.N01535, Migut.N01574, Migut.N01617, Migut.N01662, Migut.N01744, Migut.N01835, Migut.N01860, Migut.N01943, Migut.N01945, Migut.N02177, Migut.N02194, Migut.N02198, Migut.N02243,
Migut.N02246, Migut.N02271, Migut.N02298, Migut.N02321, Migut.N02392, Migut.N02395, Migut.N02414, Migut.N02430, Migut.N02431, Migut.N02443, Migut.N02461, Migut.N02670, Migut.N02708, Migut.N02710, Migut.N02751, Migut.N02797, Migut.N02860, Migut.N02990, Migut.N03003, Migut.N03055, Migut.N03056, Migut.N03120, Migut.N03122, Migut.N03162, Migut.N03217,
Migut.N03248, Migut.N03273, Migut.N03302, Migut.N03303, Migut.N03345, Migut.N03363, Migut.O00179, Migut.O00198, Migut.O00200, Migut.O00215, Migut.O00244, Migut.O00326, Migut.O00351, Migut.O00376, Migut.O00440, Migut.O00490, Migut.O00569, Migut.O00609, Migut.O00610

Targets with a motif in a conserved element (1190):
Migut.A00042, Migut.A00061, Migut.A00090, Migut.A00095, Migut.A00118, Migut.A00145, Migut.A00146, Migut.A00147, Migut.A00152, Migut.A00173, Migut.A00199, Migut.A00214, Migut.A00215, Migut.A00300, Migut.A00301, Migut.A00330, Migut.A00390, Migut.A00406, Migut.A00408, Migut.A00502, Migut.A00552, Migut.A00585, Migut.A00597, Migut.A00613, Migut.A00624,
Migut.A00648, Migut.A00671, Migut.A00693, Migut.A00720, Migut.A00752, Migut.A00771, Migut.A00788, Migut.A00809, Migut.A00830, Migut.A00842, Migut.A00854, Migut.A00880, Migut.A00928, Migut.A00936, Migut.A00973, Migut.A00986, Migut.A01100, Migut.A01107, Migut.A01196, Migut.A01245, Migut.B00097, Migut.B00100, Migut.B00102, Migut.B00104, Migut.B00118,
Migut.B00203, Migut.B00234, Migut.B00288, Migut.B00291, Migut.B00310, Migut.B00315, Migut.B00342, Migut.B00345, Migut.B00351, Migut.B00389, Migut.B00390, Migut.B00405, Migut.B00418, Migut.B00436, Migut.B00453, Migut.B00461, Migut.B00493, Migut.B00518, Migut.B00543, Migut.B00562, Migut.B00581, Migut.B00591, Migut.B00598, Migut.B00615, Migut.B00623,
Migut.B00635, Migut.B00651, Migut.B00710, Migut.B00793, Migut.B00800, Migut.B00810, Migut.B00826, Migut.B00880, Migut.B00888, Migut.B00955, Migut.B01000, Migut.B01064, Migut.B01066, Migut.B01111, Migut.B01156, Migut.B01166, Migut.B01197, Migut.B01234, Migut.B01241, Migut.B01303, Migut.B01376, Migut.B01400, Migut.B01411, Migut.B01418, Migut.B01424,
Migut.B01454, Migut.B01456, Migut.B01506, Migut.B01512, Migut.B01514, Migut.B01515, Migut.B01532, Migut.B01537, Migut.B01555, Migut.B01557, Migut.B01587, Migut.B01650, Migut.B01694, Migut.B01703, Migut.B01705, Migut.B01765, Migut.B01798, Migut.B01800, Migut.B01905, Migut.C00090, Migut.C00155, Migut.C00169, Migut.C00175, Migut.C00195, Migut.C00216,
Migut.C00268, Migut.C00303, Migut.C00327, Migut.C00351, Migut.C00353, Migut.C00404, Migut.C00412, Migut.C00418, Migut.C00531, Migut.C00544, Migut.C00562, Migut.C00621, Migut.C00622, Migut.C00630, Migut.C00632, Migut.C00633, Migut.C00678, Migut.C00687, Migut.C00699, Migut.C00701, Migut.C00743, Migut.C00750, Migut.C00778, Migut.C00785, Migut.C00796,
Migut.C00814, Migut.C00841, Migut.C00848, Migut.C00855, Migut.C00897, Migut.C00898, Migut.C00903, Migut.C00904, Migut.C00937, Migut.C00960, Migut.C00981, Migut.C01010, Migut.C01031, Migut.C01066, Migut.C01099, Migut.C01106, Migut.C01110, Migut.C01113, Migut.C01128, Migut.C01129, Migut.C01152, Migut.C01210, Migut.C01275, Migut.C01276, Migut.C01285,
Migut.C01307, Migut.C01309, Migut.D00012, Migut.D00013, Migut.D00030, Migut.D00062, Migut.D00105, Migut.D00107, Migut.D00136, Migut.D00144, Migut.D00151, Migut.D00195, Migut.D00196, Migut.D00197, Migut.D00222, Migut.D00223, Migut.D00228, Migut.D00229, Migut.D00239, Migut.D00273, Migut.D00292, Migut.D00305, Migut.D00352, Migut.D00375, Migut.D00381,
Migut.D00418, Migut.D00419, Migut.D00420, Migut.D00451, Migut.D00457, Migut.D00459, Migut.D00460, Migut.D00491, Migut.D00493, Migut.D00499, Migut.D00559, Migut.D00561, Migut.D00562, Migut.D00573, Migut.D00577, Migut.D00601, Migut.D00605, Migut.D00634, Migut.D00655, Migut.D00670, Migut.D00676, Migut.D00696, Migut.D00708, Migut.D00721, Migut.D00724,
Migut.D00730, Migut.D00731, Migut.D00734, Migut.D00758, Migut.D00767, Migut.D00775, Migut.D00828, Migut.D00934, Migut.D00966, Migut.D00992, Migut.D01035, Migut.D01037, Migut.D01071, Migut.D01086, Migut.D01093, Migut.D01108, Migut.D01137, Migut.D01138, Migut.D01139, Migut.D01196, Migut.D01223, Migut.D01236, Migut.D01264, Migut.D01269, Migut.D01276,
Migut.D01324, Migut.D01381, Migut.D01396, Migut.D01397, Migut.D01421, Migut.D01450, Migut.D01452, Migut.D01509, Migut.D01517, Migut.D01529, Migut.D01534, Migut.D01581, Migut.D01595, Migut.D01601, Migut.D01611, Migut.D01630, Migut.D01690, Migut.D01760, Migut.D01764, Migut.D01886, Migut.D01892, Migut.D01932, Migut.D01942, Migut.D01943, Migut.D01986,
Migut.D01999, Migut.D02008, Migut.D02025, Migut.D02049, Migut.D02052, Migut.D02063, Migut.D02064, Migut.D02083, Migut.D02159, Migut.D02162, Migut.D02178, Migut.D02203, Migut.D02210, Migut.D02214, Migut.D02229, Migut.D02296, Migut.D02319, Migut.D02340, Migut.D02348, Migut.D02350, Migut.D02369, Migut.D02389, Migut.D02478, Migut.D02481, Migut.D02512,
Migut.D02543, Migut.D02575, Migut.E00069, Migut.E00071, Migut.E00073, Migut.E00099, Migut.E00133, Migut.E00186, Migut.E00203, Migut.E00205, Migut.E00238, Migut.E00303, Migut.E00304, Migut.E00306, Migut.E00367, Migut.E00402, Migut.E00403, Migut.E00413, Migut.E00482, Migut.E00501, Migut.E00525, Migut.E00542, Migut.E00576, Migut.E00592, Migut.E00630,
Migut.E00657, Migut.E00662, Migut.E00671, Migut.E00672, Migut.E00686, Migut.E00696, Migut.E00735, Migut.E00780, Migut.E00781, Migut.E00802, Migut.E00843, Migut.E00845, Migut.E00851, Migut.E00853, Migut.E00889, Migut.E00891, Migut.E00901, Migut.E00906, Migut.E00926, Migut.E00939, Migut.E00962, Migut.E00980, Migut.E01007, Migut.E01014, Migut.E01015,
Migut.E01017, Migut.E01077, Migut.E01124, Migut.E01147, Migut.E01156, Migut.E01160, Migut.E01219, Migut.E01227, Migut.E01262, Migut.E01279, Migut.E01371, Migut.E01381, Migut.E01386, Migut.E01412, Migut.E01528, Migut.E01529, Migut.E01533, Migut.E01564, Migut.E01565, Migut.E01582, Migut.E01637, Migut.E01643, Migut.E01651, Migut.E01671, Migut.E01679,
Migut.E01684, Migut.E01716, Migut.E01796, Migut.F00014, Migut.F00071, Migut.F00097, Migut.F00100, Migut.F00121, Migut.F00126, Migut.F00146, Migut.F00163, Migut.F00164, Migut.F00183, Migut.F00227, Migut.F00230, Migut.F00257, Migut.F00276, Migut.F00277, Migut.F00295, Migut.F00340, Migut.F00349, Migut.F00373, Migut.F00421, Migut.F00425, Migut.F00432,
Migut.F00452, Migut.F00462, Migut.F00577, Migut.F00586, Migut.F00591, Migut.F00599, Migut.F00619, Migut.F00620, Migut.F00636, Migut.F00640, Migut.F00661, Migut.F00681, Migut.F00683, Migut.F00693, Migut.F00697, Migut.F00701, Migut.F00765, Migut.F00788, Migut.F00826, Migut.F00827, Migut.F00836, Migut.F00838, Migut.F00866, Migut.F00876, Migut.F00940,
Migut.F00943, Migut.F00956, Migut.F01006, Migut.F01023, Migut.F01070, Migut.F01076, Migut.F01086, Migut.F01087, Migut.F01093, Migut.F01118, Migut.F01124, Migut.F01125, Migut.F01133, Migut.F01381, Migut.F01449, Migut.F01473, Migut.F01484, Migut.F01536, Migut.F01551, Migut.F01596, Migut.F01614, Migut.F01664, Migut.F01683, Migut.F01686, Migut.F01702,
Migut.F01709, Migut.F01715, Migut.F01752, Migut.F01771, Migut.F01783, Migut.F01793, Migut.F01800, Migut.F01857, Migut.F01859, Migut.F01876, Migut.F01890, Migut.F02054, Migut.F02074, Migut.F02079, Migut.F02094, Migut.F02097, Migut.F02108, Migut.F02118, Migut.G00019, Migut.G00086, Migut.G00109, Migut.G00123, Migut.G00124, Migut.G00127, Migut.G00150,
Migut.G00155, Migut.G00158, Migut.G00180, Migut.G00187, Migut.G00230, Migut.G00242, Migut.G00259, Migut.G00262, Migut.G00276, Migut.G00303, Migut.G00317, Migut.G00339, Migut.G00350, Migut.G00352, Migut.G00354, Migut.G00366, Migut.G00394, Migut.G00408, Migut.G00432, Migut.G00476, Migut.G00492, Migut.G00499, Migut.G00500, Migut.G00555, Migut.G00572,
Migut.G00573, Migut.G00584, Migut.G00629, Migut.G00630, Migut.G00656, Migut.G00660, Migut.G00673, Migut.G00760, Migut.G00820, Migut.G00861, Migut.G00890, Migut.G00894, Migut.G00900, Migut.G00902, Migut.G00909, Migut.G00933, Migut.G00937, Migut.G00940, Migut.G00953, Migut.G01145, Migut.G01151, Migut.G01189, Migut.G01220, Migut.G01234, Migut.G01307,
Migut.H00014, Migut.H00103, Migut.H00173, Migut.H00174, Migut.H00209, Migut.H00221, Migut.H00232, Migut.H00233, Migut.H00242, Migut.H00264, Migut.H00312, Migut.H00322, Migut.H00337, Migut.H00343, Migut.H00349, Migut.H00362, Migut.H00379, Migut.H00398, Migut.H00411, Migut.H00415, Migut.H00432, Migut.H00446, Migut.H00483, Migut.H00484, Migut.H00526,
Migut.H00538, Migut.H00540, Migut.H00566, Migut.H00602, Migut.H00631, Migut.H00647, Migut.H00653, Migut.H00660, Migut.H00666, Migut.H00675, Migut.H00677, Migut.H00712, Migut.H00724, Migut.H00792, Migut.H00851, Migut.H00852, Migut.H00863, Migut.H00864, Migut.H00982, Migut.H00990, Migut.H01007, Migut.H01023, Migut.H01024, Migut.H01026, Migut.H01108,
Migut.H01117, Migut.H01118, Migut.H01119, Migut.H01132, Migut.H01158, Migut.H01162, Migut.H01200, Migut.H01260, Migut.H01274, Migut.H01276, Migut.H01319, Migut.H01332, Migut.H01334, Migut.H01387, Migut.H01400, Migut.H01477, Migut.H01481, Migut.H01509, Migut.H01517, Migut.H01528, Migut.H01556, Migut.H01558, Migut.H01572, Migut.H01601, Migut.H01606,
Migut.H01607, Migut.H01652, Migut.H01703, Migut.H01754, Migut.H01778, Migut.H01804, Migut.H01847, Migut.H01876, Migut.H01881, Migut.H01915, Migut.H01941, Migut.H02043, Migut.H02055, Migut.H02075, Migut.H02120, Migut.H02151, Migut.H02170, Migut.H02237, Migut.H02249, Migut.H02266, Migut.H02309, Migut.H02318, Migut.H02320, Migut.H02327, Migut.H02339,
Migut.H02348, Migut.H02364, Migut.H02366, Migut.H02369, Migut.H02377, Migut.H02380, Migut.H02437, Migut.H02462, Migut.H02463, Migut.H02482, Migut.H02514, Migut.H02521, Migut.I00074, Migut.I00182, Migut.I00196, Migut.I00229, Migut.I00231, Migut.I00235, Migut.I00243, Migut.I00263, Migut.I00406, Migut.I00435, Migut.I00474, Migut.I00519, Migut.I00533,
Migut.I00549, Migut.I00556, Migut.I00566, Migut.I00567, Migut.I00569, Migut.I00580, Migut.I00602, Migut.I00682, Migut.I00683, Migut.I00692, Migut.I00693, Migut.I00724, Migut.I00725, Migut.I00734, Migut.I00747, Migut.I00751, Migut.I00782, Migut.I00844, Migut.I00883, Migut.I00897, Migut.I00910, Migut.I00913, Migut.I01025, Migut.I01067, Migut.I01087,
Migut.I01126, Migut.I01132, Migut.I01191, Migut.I01192, Migut.I01197, Migut.I01201, Migut.I01216, Migut.J00024, Migut.J00047, Migut.J00059, Migut.J00064, Migut.J00082, Migut.J00099, Migut.J00131, Migut.J00183, Migut.J00205, Migut.J00238, Migut.J00260, Migut.J00273, Migut.J00305, Migut.J00314, Migut.J00317, Migut.J00334, Migut.J00348, Migut.J00373,
Migut.J00407, Migut.J00409, Migut.J00410, Migut.J00430, Migut.J00436, Migut.J00439, Migut.J00485, Migut.J00528, Migut.J00545, Migut.J00588, Migut.J00599, Migut.J00623, Migut.J00637, Migut.J00692, Migut.J00715, Migut.J00719, Migut.J00724, Migut.J00750, Migut.J00782, Migut.J00788, Migut.J00794, Migut.J00832, Migut.J00842, Migut.J00845, Migut.J00849,
Migut.J00858, Migut.J00902, Migut.J00915, Migut.J00916, Migut.J00971, Migut.J00977, Migut.J00978, Migut.J00982, Migut.J00984, Migut.J00986, Migut.J01030, Migut.J01051, Migut.J01099, Migut.J01126, Migut.J01136, Migut.J01204, Migut.J01219, Migut.J01270, Migut.J01317, Migut.J01342, Migut.J01345, Migut.J01369, Migut.J01401, Migut.J01422, Migut.J01467,
Migut.J01468, Migut.J01476, Migut.J01477, Migut.J01525, Migut.J01565, Migut.J01595, Migut.J01602, Migut.J01609, Migut.J01655, Migut.J01660, Migut.J01670, Migut.J01684, Migut.J01737, Migut.J01757, Migut.J01758, Migut.J01782, Migut.J01818, Migut.J01836, Migut.J01839, Migut.J01847, Migut.J01855, Migut.J01856, Migut.J01859, Migut.K00014, Migut.K00015,
Migut.K00018, Migut.K00052, Migut.K00054, Migut.K00057, Migut.K00075, Migut.K00083, Migut.K00089, Migut.K00096, Migut.K00115, Migut.K00136, Migut.K00176, Migut.K00264, Migut.K00272, Migut.K00308, Migut.K00310, Migut.K00325, Migut.K00335, Migut.K00405, Migut.K00426, Migut.K00453, Migut.K00468, Migut.K00543, Migut.K00552, Migut.K00580, Migut.K00586,
Migut.K00615, Migut.K00627, Migut.K00655, Migut.K00687, Migut.K00734, Migut.K00735, Migut.K00737, Migut.K00754, Migut.K00755, Migut.K00758, Migut.K00762, Migut.K00766, Migut.K00793, Migut.K00833, Migut.K00856, Migut.K00862, Migut.K00875, Migut.K00897, Migut.K00924, Migut.K01018, Migut.K01044, Migut.K01048, Migut.K01054, Migut.K01057, Migut.K01137,
Migut.K01145, Migut.K01156, Migut.K01241, Migut.K01277, Migut.K01280, Migut.K01283, Migut.K01380, Migut.K01388, Migut.K01392, Migut.K01427, Migut.K01440, Migut.K01452, Migut.K01466, Migut.K01473, Migut.L00048, Migut.L00049, Migut.L00100, Migut.L00136, Migut.L00152, Migut.L00214, Migut.L00215, Migut.L00243, Migut.L00244, Migut.L00276, Migut.L00318,
Migut.L00344, Migut.L00364, Migut.L00373, Migut.L00414, Migut.L00443, Migut.L00450, Migut.L00473, Migut.L00496, Migut.L00498, Migut.L00502, Migut.L00509, Migut.L00516, Migut.L00520, Migut.L00521, Migut.L00528, Migut.L00539, Migut.L00561, Migut.L00579, Migut.L00582, Migut.L00603, Migut.L00638, Migut.L00639, Migut.L00718, Migut.L00719, Migut.L00759,
Migut.L00765, Migut.L00782, Migut.L00819, Migut.L00821, Migut.L00886, Migut.L00888, Migut.L00933, Migut.L00947, Migut.L00975, Migut.L01013, Migut.L01065, Migut.L01148, Migut.L01313, Migut.L01330, Migut.L01357, Migut.L01378, Migut.L01382, Migut.L01385, Migut.L01388, Migut.L01390, Migut.L01392, Migut.L01393, Migut.L01443, Migut.L01488, Migut.L01512,
Migut.L01526, Migut.L01548, Migut.L01568, Migut.L01575, Migut.L01588, Migut.L01594, Migut.L01615, Migut.L01649, Migut.L01656, Migut.L01673, Migut.L01681, Migut.L01683, Migut.L01738, Migut.L01766, Migut.L01793, Migut.L01815, Migut.L01816, Migut.L01821, Migut.L01833, Migut.L01834, Migut.L01835, Migut.L01860, Migut.L01865, Migut.L01877, Migut.L01916,
Migut.L01985, Migut.L02008, Migut.L02043, Migut.L02048, Migut.M00025, Migut.M00030, Migut.M00063, Migut.M00082, Migut.M00088, Migut.M00089, Migut.M00115, Migut.M00122, Migut.M00124, Migut.M00138, Migut.M00142, Migut.M00149, Migut.M00240, Migut.M00246, Migut.M00296, Migut.M00311, Migut.M00314, Migut.M00315, Migut.M00317, Migut.M00320, Migut.M00341,
Migut.M00421, Migut.M00424, Migut.M00454, Migut.M00472, Migut.M00477, Migut.M00482, Migut.M00511, Migut.M00547, Migut.M00563, Migut.M00567, Migut.M00576, Migut.M00598, Migut.M00607, Migut.M00636, Migut.M00640, Migut.M00645, Migut.M00647, Migut.M00648, Migut.M00652, Migut.M00666, Migut.M00668, Migut.M00716, Migut.M00721, Migut.M00729, Migut.M00768,
Migut.M00799, Migut.M00836, Migut.M00886, Migut.M00887, Migut.M00903, Migut.M00914, Migut.M00919, Migut.M00920, Migut.M00933, Migut.M00991, Migut.M01013, Migut.M01097, Migut.M01116, Migut.M01117, Migut.M01234, Migut.M01239, Migut.M01304, Migut.M01319, Migut.M01332, Migut.M01414, Migut.M01428, Migut.M01468, Migut.M01507, Migut.M01525, Migut.M01562,
Migut.M01565, Migut.M01571, Migut.M01589, Migut.M01603, Migut.M01621, Migut.M01626, Migut.M01659, Migut.M01670, Migut.M01708, Migut.M01709, Migut.M01711, Migut.M01742, Migut.M01767, Migut.M01824, Migut.M01848, Migut.M01885, Migut.M01921, Migut.M01925, Migut.M01963, Migut.M01975, Migut.M01976, Migut.M01992, Migut.N00030, Migut.N00031, Migut.N00081,
Migut.N00150, Migut.N00171, Migut.N00183, Migut.N00184, Migut.N00192, Migut.N00196, Migut.N00225, Migut.N00287, Migut.N00296, Migut.N00318, Migut.N00330, Migut.N00344, Migut.N00397, Migut.N00402, Migut.N00415, Migut.N00434, Migut.N00453, Migut.N00455, Migut.N00471, Migut.N00472, Migut.N00473, Migut.N00519, Migut.N00521, Migut.N00525, Migut.N00530,
Migut.N00550, Migut.N00628, Migut.N00637, Migut.N00644, Migut.N00669, Migut.N00711, Migut.N00721, Migut.N00753, Migut.N00763, Migut.N00770, Migut.N00798, Migut.N00860, Migut.N00882, Migut.N00922, Migut.N00923, Migut.N00944, Migut.N00948, Migut.N01051, Migut.N01063, Migut.N01094, Migut.N01152, Migut.N01169, Migut.N01174, Migut.N01185, Migut.N01209,
Migut.N01215, Migut.N01247, Migut.N01263, Migut.N01311, Migut.N01331, Migut.N01339, Migut.N01365, Migut.N01423, Migut.N01444, Migut.N01468, Migut.N01479, Migut.N01483, Migut.N01513, Migut.N01555, Migut.N01597, Migut.N01644, Migut.N01649, Migut.N01659, Migut.N01664, Migut.N01703, Migut.N01717, Migut.N01771, Migut.N01822, Migut.N01829, Migut.N01830,
Migut.N01834, Migut.N01863, Migut.N01864, Migut.N01896, Migut.N01933, Migut.N01942, Migut.N01976, Migut.N02012, Migut.N02020, Migut.N02037, Migut.N02044, Migut.N02053, Migut.N02090, Migut.N02123, Migut.N02140, Migut.N02154, Migut.N02168, Migut.N02173, Migut.N02205, Migut.N02310, Migut.N02380, Migut.N02437, Migut.N02452, Migut.N02503, Migut.N02517,
Migut.N02610, Migut.N02620, Migut.N02626, Migut.N02631, Migut.N02640, Migut.N02684, Migut.N02689, Migut.N02697, Migut.N02725, Migut.N02732, Migut.N02754, Migut.N02788, Migut.N02828, Migut.N02831, Migut.N02837, Migut.N02875, Migut.N02884, Migut.N02911, Migut.N02931, Migut.N02957, Migut.N02958, Migut.N03043, Migut.N03065, Migut.N03091, Migut.N03112,
Migut.N03137, Migut.N03148, Migut.N03172, Migut.N03187, Migut.N03190, Migut.N03191, Migut.N03218, Migut.N03232, Migut.N03257, Migut.N03258, Migut.N03272, Migut.N03281, Migut.N03290, Migut.N03321, Migut.N03322, Migut.N03328, Migut.O00005, Migut.O00076, Migut.O00150, Migut.O00224, Migut.O00235, Migut.O00263, Migut.O00278, Migut.O00304, Migut.O00335,
Migut.O00339, Migut.O00407, Migut.O00428, Migut.O00439, Migut.O00450, Migut.O00474, Migut.O00564, Migut.O00568, Migut.O00573, Migut.O00574, Migut.O00588, Migut.O00597, Migut.O00599, Migut.O00603, Migut.O00616

Regulon: Migut.C00778 targets
